Ubiquinone biosynthesis in Algimonas arctica

Class: Cofactor biosynthesis. Proteins placed by automatic annotation (unreviewed entries).

Member: 4-hydroxybenzoate polyprenyltransferase (EC 2.5.1.39). Genes: ubiA (GCM10009069_25660, A0A8J3CT15)
  all-trans-octaprenyl diphosphate + 4-hydroxybenzoate = 4-hydroxy-3-(all-trans-octaprenyl)benzoate + diphosphate [RHEA:27782]
Member: 2-methoxy-6-polyprenyl-1,4-benzoquinol methylase (EC 2.1.1.201); demethylmenaquinone methyltransferase (EC 2.1.1.163). Genes: ubiE (GCM10009069_07670, A0A8J3CN99)
  a 2-methoxy-6-(all-trans-polyprenyl)benzene-1,4-diol + S-adenosyl-L-methionine = a 5-methoxy-2-methyl-3-(all-trans-polyprenyl)benzene-1,4-diol + S-adenosyl-L-homocysteine + H(+) [RHEA:28286]
  a 2-demethylmenaquinol + S-adenosyl-L-methionine = a menaquinol + S-adenosyl-L-homocysteine + H(+) [RHEA:42640]
Member: 3-demethylubiquinol 3-O-methyltransferase (EC 2.1.1.64); 2-polyprenyl-6-hydroxyphenol methylase (EC 2.1.1.222). Genes: ubiG (GCM10009069_19650, A0A8J3CRJ9)
  a 3-demethylubiquinol + S-adenosyl-L-methionine = a ubiquinol + S-adenosyl-L-homocysteine + H(+) [RHEA:44380]
  a 3-(all-trans-polyprenyl)benzene-1,2-diol + S-adenosyl-L-methionine = a 2-methoxy-6-(all-trans-polyprenyl)phenol + S-adenosyl-L-homocysteine + H(+) [RHEA:31411]
Member: 3-demethoxyubiquinol 3-hydroxylase (EC 1.14.99.60). Genes: coq7 (GCM10009069_18910, A0A8J3CRR9)
  a 5-methoxy-2-methyl-3-(all-trans-polyprenyl)benzene-1,4-diol + AH2 + O2 = a 3-demethylubiquinol + A + H2O [RHEA:50908]
Other members. Genes: GCM10009069_25780 (A0A8J3G3F3)
